Taurine and hypotaurine metabolism - Pseudomonas benzenivorans
KEGG pathway pbez00430
Organism: Pseudomonas benzenivorans (Prokaryotes > Bacteria > other Gammaproteobacteria > Pseudomonas)
The steps and any description are KEGG's general ones. This genome's genes are matched to them by orthology.
Only part of this genome's gene assignments is listed here.
Class: Metabolism > Metabolism of other amino acids

Reactions:
- Acetyl-CoA <=> Acetyl phosphate. Acetyl-CoA + Orthophosphate <=> CoA + Acetyl phosphate (R00230, EC 2.3.1.8). Catalysed by phosphate acetyltransferase: pta (SBP02_04905).
- Sulfoacetaldehyde => Acetyl phosphate + Sulfite. Sulfoacetaldehyde + Orthophosphate <=> Acetyl phosphate + Sulfite (R05651, EC 2.3.3.15). Catalysed by sulfoacetaldehyde acetyltransferase: xsc (SBP02_04665).
- Taurine => 5-L-Glutamyl-taurine. (5-L-Glutamyl)-peptide + Taurine <=> Peptide + 5-L-Glutamyl-taurine (R01687, EC 2.3.2.2). Catalysed by gamma-glutamyltranspeptidase / glutathione hydrolase: ggt (SBP02_19500).
- Taurine + Pyruvate <=> Sulfoacetaldehyde + L-Alanine (R05652, EC 2.6.1.77). Catalysed by taurine-pyruvate aminotransferase: SBP02_15460.
- L-Alanine <=> Pyruvate. L-Alanine + NAD+ + H2O <=> Pyruvate + Ammonia + NADH + H+ (R00396, EC 1.4.1.1). Catalysed by alanine dehydrogenase: ald (SBP02_04660), ald (SBP02_19105).
